Propanoate metabolism - Nitrobacter vulgaris MLSD-S22
KEGG pathway nvb00640
Organism: Nitrobacter vulgaris MLSD-S22
Genes are placed on KEGG's reference pathway by orthology. The organism may not use every step.
Only part of this genome's gene assignments is listed here.
Class: Metabolism > Carbohydrate metabolism

Reactions:
  (R)-Methylmalonyl-CoA <=> Succinyl-CoA (R00833, EC 5.4.99.2). Catalysed by methylmalonyl-CoA mutase: scpA (ACS5HD_16805).
  Propanoyl-CoA <=> Propionyladenylate. Propionyladenylate + CoA <=> AMP + Propanoyl-CoA (R00926, EC 6.2.1.1). Catalysed by acetyl-CoA synthetase: acs (ACS5HD_06960).
  Propionyladenylate <=> Propanoate. ATP + Propanoate <=> Diphosphate + Propionyladenylate (R01354, EC 6.2.1.1). Catalysed by acetyl-CoA synthetase: acs.
  Enzyme N6-(dihydrolipoyl)lysine => Enzyme N6-(lipoyl)lysine. Enzyme N6-(dihydrolipoyl)lysine + NAD+ <=> Enzyme N6-(lipoyl)lysine + NADH + H+ (R07618, EC 1.8.1.4). Catalysed by dihydrolipoyl dehydrogenase: lpdA (ACS5HD_06865), lpdA (ACS5HD_14860).
  Acetyl-CoA => Malonyl-CoA. ATP + Acetyl-CoA + HCO3- <=> ADP + Orthophosphate + Malonyl-CoA (R00742, EC 6.4.1.2). Catalysed by acetyl-CoA carboxylase, biotin carboxylase subunit: accC (ACS5HD_14395); acetyl-CoA carboxylase carboxyl transferase subunit beta: accD (ACS5HD_04520).
  Succinate <=> Succinyl-CoA. ATP + Succinate + CoA <=> ADP + Orthophosphate + Succinyl-CoA (R00405, EC 6.2.1.5). Catalysed by succinyl-CoA synthetase alpha subunit: sucD (ACS5HD_06885); succinyl-CoA synthetase beta subunit: sucC (ACS5HD_06890).
